Gut microbiome atlas model msp_0678: Pentose phosphate pathway
Organism: unclassified Ruminococcaceae (metagenomic species pangenome msp_0678)
11 reactions.
The model file names no subsystems; reactions are grouped by the subsystem or pathway that their identifiers have in BiGG, VMH, KEGG or MetaCyc, so a group may be only a fragment of its pathway.

reaction | equation | compartment | EC | gene rule | PMID
ATP:D-ribose 5-phosphotransferase | ATP + D-Ribose → ADP + ribose-5-phosphate | cytosol | 2.7.1.15 | - | -
ATP:D-ribose-5-phosphate pyrophosphotransferase | ATP + ribose-5-phosphate → AMP + PRPP | cytosol | 2.7.6.1 | - | -
D-Ribose-5-phosphate ketol-isomerase | ribose-5-phosphate ⇌ D-Ribulose5-phosphate | cytosol | 5.3.1.6 | - | -
D-Ribulose-5-phosphate 3-epimerase | D-Ribulose5-phosphate ⇌ D-Xylulose5-phosphate | cytosol | 5.1.3.1 | - | -
D-Ribose 1,5-phosphomutase | Ribose 1-phosphate ⇌ ribose-5-phosphate | cytosol | 5.4.2.2, 5.4.2.7 | - | -
D-Glucono-1,5-lactone lactonohydrolase | H2O + Gluconolactone → H+ + GLCN | cytosol | 3.1.1.17 | - | -
ATP:2-dehydro-3-deoxy-D-gluconate 6-phosphotransferase | ATP + 2-keto-3-deoxygluconate → ADP + 2-Keto-3-deoxy-6-phosphogluconate | cytosol | 2.7.1.45 | - | -
ATP:2-dehydro-D-gluconate 6-phosphate | ATP + 2-Dehydro-D-gluconate → ADP + 6-Phospho-2-dehydro-D-gluconate | cytosol | 2.7.1.13 | - | -
2-Deoxy-D-ribose 1-phosphate 1,5-phosphomutase | deoxyribose-1-phosphate ⇌ deoxyribose-5-phosphate | cytosol | 5.4.2.7 | - | -
2-Deoxy-D-ribose-5-phosphate acetaldehyde-lyase | deoxyribose-5-phosphate ⇌ Acetaldehyde + Glyceraldehyde3-phosphate | cytosol | 4.1.2.4 | - | -
Sedoheptulose-7-phosphate:D-glyceraldehyde-3-phosphate | Glyceraldehyde3-phosphate + Sedoheptulose7-phosphate → ribose-5-phosphate + D-Xylulose5-phosphate | cytosol | 2.2.1.1 | - | -